Regulon: PH01001133G0430 targets
Species: Phyllostachys heterocycla
Database: PlantRegMap
Method: promoter motif matches that lie in conserved elements or pass the FunTFBS conservation filter

Targets with a functional binding site (FunTFBS) (6):
PH01000302G0080, PH01000656G0690, PH01000745G0150, PH01002748G0220, PH01003030G0120, PH01004121G0040

Targets with a motif in a conserved element (3):
PH01000046G0360 PH01000298G0510 PH01000841G0060
